Penicillin and cephalosporin biosynthesis - Microbacterium aurugineum
KEGG pathway maug00311
Organism: Microbacterium aurugineum (Prokaryotes > Bacteria > Actinomycetota > Microbacterium)
Projected from a reference pathway through KEGG orthologs, so not all of it need apply to this organism.
Class: Metabolism > Biosynthesis of other secondary metabolites

[Reactions]
* Isopenicillin N <=> Penicillin N (R04147, EC 5.1.1.17). Catalysed by isopenicillin-N epimerase: KV397_01800.
* Penicillin => 6-Aminopenicillanate. Penicillin + H2O <=> Carboxylate + 6-Aminopenicillanate (R02170, EC 3.5.1.11). Catalysed by penicillin G amidase: KV397_16370.
* Penicillin => Penicilloic acid. Penicillin + H2O <=> Penicilloic acid (R06363, EC 3.5.2.6). Catalysed by beta-lactamase class A: KV397_01450.

[Other genes on the map]
* KV397_12130: C45 family peptidase [K19200]
* KV397_16060: C45 family peptidase [K19200]
